MapMan bin: Protein biosynthesis > translation initiation > Pre-Initiation Complex (PIC) module > eIF3 mRNA-to-PIC binding complex
Species: Ceratophyllum demersum
Database: MapMan bin assignment (PLAZA 5.0)
Identifier: 17.4.1.3
Parent bin: Protein biosynthesis > translation initiation > Pre-Initiation Complex (PIC) module
Child terms with annotated genes: Protein biosynthesis > translation initiation > Pre-Initiation Complex (PIC) module > eIF3 mRNA-to-PIC binding complex > component eIF3a (2); Protein biosynthesis > translation initiation > Pre-Initiation Complex (PIC) module > eIF3 mRNA-to-PIC binding complex > component eIF3j (1); Protein biosynthesis > translation initiation > Pre-Initiation Complex (PIC) module > eIF3 mRNA-to-PIC binding complex > component eIF3k (2); Protein biosynthesis > translation initiation > Pre-Initiation Complex (PIC) module > eIF3 mRNA-to-PIC binding complex > component eIF3l (2); Protein biosynthesis > translation initiation > Pre-Initiation Complex (PIC) module > eIF3 mRNA-to-PIC binding complex > component eIF3m (2); Protein biosynthesis > translation initiation > Pre-Initiation Complex (PIC) module > eIF3 mRNA-to-PIC binding complex > component eIF3b (2); Protein biosynthesis > translation initiation > Pre-Initiation Complex (PIC) module > eIF3 mRNA-to-PIC binding complex > component eIF3c (2); Protein biosynthesis > translation initiation > Pre-Initiation Complex (PIC) module > eIF3 mRNA-to-PIC binding complex > component eIF3d (2); Protein biosynthesis > translation initiation > Pre-Initiation Complex (PIC) module > eIF3 mRNA-to-PIC binding complex > component eIF3e (2); Protein biosynthesis > translation initiation > Pre-Initiation Complex (PIC) module > eIF3 mRNA-to-PIC binding complex > component eIF3f (1); Protein biosynthesis > translation initiation > Pre-Initiation Complex (PIC) module > eIF3 mRNA-to-PIC binding complex > component eIF3g (4); Protein biosynthesis > translation initiation > Pre-Initiation Complex (PIC) module > eIF3 mRNA-to-PIC binding complex > component eIF3h (2); Protein biosynthesis > translation initiation > Pre-Initiation Complex (PIC) module > eIF3 mRNA-to-PIC binding complex > component eIF3i (1)

Protein biosynthesis > translation initiation > Pre-Initiation Complex (PIC) module > eIF3 mRNA-to-PIC binding complex > component eIF3a (2):
CDE07G0225 CDE06G2290

Protein biosynthesis > translation initiation > Pre-Initiation Complex (PIC) module > eIF3 mRNA-to-PIC binding complex > component eIF3j (1):
- CDE07G0767

Protein biosynthesis > translation initiation > Pre-Initiation Complex (PIC) module > eIF3 mRNA-to-PIC binding complex > component eIF3k (2):
CDE06G1359, CDE07G2051

Protein biosynthesis > translation initiation > Pre-Initiation Complex (PIC) module > eIF3 mRNA-to-PIC binding complex > component eIF3l (2):
CDE02G2035, CDE04G3150

Protein biosynthesis > translation initiation > Pre-Initiation Complex (PIC) module > eIF3 mRNA-to-PIC binding complex > component eIF3m (2):
- CDE09G0770
- CDE09G1009

Protein biosynthesis > translation initiation > Pre-Initiation Complex (PIC) module > eIF3 mRNA-to-PIC binding complex > component eIF3b (2):
- CDE01G0349
- CDE12G0538

Protein biosynthesis > translation initiation > Pre-Initiation Complex (PIC) module > eIF3 mRNA-to-PIC binding complex > component eIF3c (2):
- CDE06G1285
- CDE06G2058

Protein biosynthesis > translation initiation > Pre-Initiation Complex (PIC) module > eIF3 mRNA-to-PIC binding complex > component eIF3d (2):
- CDE06G2702
- CDE07G0331

Protein biosynthesis > translation initiation > Pre-Initiation Complex (PIC) module > eIF3 mRNA-to-PIC binding complex > component eIF3e (2):
CDE08G1324, CDE09G0956

Protein biosynthesis > translation initiation > Pre-Initiation Complex (PIC) module > eIF3 mRNA-to-PIC binding complex > component eIF3f (1):
CDE04G2342

Protein biosynthesis > translation initiation > Pre-Initiation Complex (PIC) module > eIF3 mRNA-to-PIC binding complex > component eIF3g (4):
CDE04G2802, CDE07G1870, CDE10G0483, CDE10G0570

Protein biosynthesis > translation initiation > Pre-Initiation Complex (PIC) module > eIF3 mRNA-to-PIC binding complex > component eIF3h (2):
- CDE05G0298
- CDE05G2302

Protein biosynthesis > translation initiation > Pre-Initiation Complex (PIC) module > eIF3 mRNA-to-PIC binding complex > component eIF3i (1):
CDE05G1287
